# Central carbon metabolism in cancer - Leopardus geoffroyi (Geoffroy's cat)
KEGG pathway lgf05230
Organism: Leopardus geoffroyi (Geoffroy's cat) (Eukaryotes > Animals > Mammals > Carnivora)
Genes are placed on KEGG's reference pathway by orthology. The organism may not use every step.
Class: Human Diseases > Cancer: overview

Malignant transformation of cells requires specific adaptations of cellular metabolism to support growth and survival. In the early twentieth century, Otto Warburg established that there are fundamental differences in the central metabolic pathways operating in malignant tissue. He showed that cancer cells consume a large amount of glucose, maintain high rate of glycolysis and convert a majority of glucose into lactic acid even under normal oxygen concentrations (Warburg's Effects). More recently, it has been recognized that the 'Warburg effect' encompasses a similarly increased utilization of glutamine. From the intermediate molecules provided by enhanced glycolysis and glutaminolysis, cancer cells synthesize most of the macromolecules required for the duplication of their biomass and genome. These cancer-specific alterations represent a major consequence of genetic mutations and the ensuing changes of signalling pathways in cancer cells. Three transcription factors, c-MYC, HIF-1 and p53, are key regulators and coordinate regulation of cancer metabolism in different ways, and many other oncogenes and tumor suppressor genes cluster along the signaling pathways that regulate c-MYC, HIF-1 and p53.

[Interactions and regulation (reference wiring, genes placed by orthology)]
- Key: -> activation, -| inhibition, => induced expression, =| repressed expression, --- binding, -+- dissociation, ..> indirect effect, -/- lost interaction, ... state change.
- TP53 -> SCO2 (indirect effect)
- SIRT6 -| MYC; HIF1A
- KIT group (KIT, MET, RET, EGFR, ERBB2, NTRK1, NTRK3, PDGFRA, PDGFRB, FGFR1, FGFR2, FGFR3, FLT3) -> HRAS/KRAS/NRAS (indirect effect)
- HRAS/KRAS/NRAS -> RAF1
- RAF1 -> MAP2K1/MAP2K2 (phosphorylation)
- MAP2K1/MAP2K2 -> MAPK1/MAPK3 (phosphorylation)
- MAPK1/MAPK3 -> MYC (phosphorylation)
- MYC => GLS2/GLS; SLC1A5; SLC2A2; SLC2A1; HK1 group (HK1, HKDC1, HK2, HK3); PGAM1/PGAM2/123598782 [PGAM]; LDHB/123601459 [LDH]
- TP53 -/- SCO2
- TP53 -/- G6PD; SLC2A1/SLC2A2
- SIRT6 -/- MYC; HIF1A
- HIF1A => SLC2A1; HK1 group; PGAM1/PGAM2/123598782 [PGAM]; LDHB/123601459 [LDH]; PFKM/PFKP/PFKL; PDK1
- EGFR -> PIK3CD group (PIK3CD, PIK3CA, PIK3CB, PIK3R1, PIK3R2, 123597809 [PIK3R1_2_3]) (indirect effect)
- PIK3CD group -> AKT2/AKT1/AKT3 (indirect effect)
- AKT2/AKT1/AKT3 -> MTOR (indirect effect)
- MTOR -> HIF1A; SLC7A5 (indirect effect)
- ERBB2 -> PIK3CD group (indirect effect)
- MET -> PIK3CD group (indirect effect)
- TP53 -/- TIGAR; PTEN
- PDK1 -| PDHA2/PDHA1/PDHB

[Genes]
- LDHB (123589948): L-lactate dehydrogenase B chain [K00016; EC 1.1.1.27]
- 123601459: L-lactate dehydrogenase C chain [K00016; EC 1.1.1.27]
- IDH2 (123584464): isocitrate dehydrogenase [K00031; EC 1.1.1.42]
- IDH1 (123599389): isocitrate dehydrogenase [K00031; EC 1.1.1.42]
- G6PD (123594796): glucose-6-phosphate 1-dehydrogenase [K00036; EC 1.1.1.49, 1.1.1.363]
- PDHA2 (123595100): pyruvate dehydrogenase E1 component subunit alpha [K00161; EC 1.2.4.1]
- PDHA1 (123595355): pyruvate dehydrogenase E1 component subunit alpha [K00161; EC 1.2.4.1]
- PDHB (123605796): pyruvate dehydrogenase E1 component subunit beta [K00162; EC 1.2.4.1]
- HK1 (123576612): hexokinase [K00844; EC 2.7.1.1]
- HKDC1 (123576613): hexokinase [K00844; EC 2.7.1.1]
- HK2 (123581011): hexokinase [K00844; EC 2.7.1.1]
- HK3 (123581445): hexokinase [K00844; EC 2.7.1.1]
- PFKM (123590348): 6-phosphofructokinase 1 [K00850; EC 2.7.1.11]
- PFKP (123590870): 6-phosphofructokinase 1 [K00850; EC 2.7.1.11]
- PFKL (123610489): 6-phosphofructokinase 1 [K00850; EC 2.7.1.11]
- PIK3CD (123599786): phosphatidylinositol-4,5-bisphosphate 3-kinase catalytic subunit alpha/beta/delta [K00922; EC 2.7.1.153]
- PIK3CA (123611221): phosphatidylinositol-4,5-bisphosphate 3-kinase catalytic subunit alpha/beta/delta [K00922; EC 2.7.1.153]
- PIK3CB (123611503): phosphatidylinositol-4,5-bisphosphate 3-kinase catalytic subunit alpha/beta/delta [K00922; EC 2.7.1.153]
- PTEN (123577340): phosphatidylinositol-3,4,5-trisphosphate 3-phosphatase and dual-specificity protein phosphatase PTEN [K01110; EC 3.1.3.16, 3.1.3.48, 3.1.3.67]
- GLS2 (123590318): glutaminase [K01425; EC 3.5.1.2]
- GLS (123599231): glutaminase [K01425; EC 3.5.1.2]
- PGAM1 (123576902): 2,3-bisphosphoglycerate-dependent phosphoglycerate mutase [K01834; EC 5.4.2.11]
- 123598782: 2,3-bisphosphoglycerate-dependent phosphoglycerate mutase [K01834; EC 5.4.2.11]
- PGAM2 (123606137): 2,3-bisphosphoglycerate-dependent phosphoglycerate mutase [K01834; EC 5.4.2.11]
- 123597809: phosphoinositide-3-kinase regulatory subunit alpha/beta/delta [K02649]
- PIK3R1 (123606583): phosphoinositide-3-kinase regulatory subunit alpha/beta/delta [K02649]
- PIK3R2 (123607407): phosphoinositide-3-kinase regulatory subunit alpha/beta/delta [K02649]
- HRAS (123602147): GTPase HRas [K02833]
- NTRK1 (123585913): neurotrophic tyrosine kinase receptor type 1 [K03176; EC 2.7.10.1]
- EGFR (123606208): epidermal growth factor receptor [K04361; EC 2.7.10.1]
- FGFR1 (123588895): (RefSeq) fibroblast growth factor receptor 1 isoform X1 [K04362; EC 2.7.10.1]
- PDGFRA (123595979): (RefSeq) platelet-derived growth factor receptor alpha [K04363; EC 2.7.10.1]
- RAF1 (123605995): RAF proto-oncogene serine/threonine-protein kinase [K04366; EC 2.7.11.1]
- MAP2K1 (123582852): mitogen-activated protein kinase kinase 1 [K04368; EC 2.7.12.2]
- MAP2K2 (123605114): mitogen-activated protein kinase kinase 2 [K04369; EC 2.7.12.2]
- MAPK1 (123587689): mitogen-activated protein kinase 1/3 [K04371; EC 2.7.11.24]
- MAPK3 (123589819): mitogen-activated protein kinase 1/3 [K04371; EC 2.7.11.24]
- MYC (123585460): Myc proto-oncogene protein [K04377]
- TP53 (123604339): tumor protein p53 [K04451]
- AKT2 (123578945): RAC serine/threonine-protein kinase [K04456; EC 2.7.11.1]
- AKT1 (123584351): RAC serine/threonine-protein kinase [K04456; EC 2.7.11.1]
- AKT3 (123585219): RAC serine/threonine-protein kinase [K04456; EC 2.7.11.1]
- ERBB2 (123603596): (RefSeq) receptor tyrosine-protein kinase erbB-2 isoform X1 [K05083; EC 2.7.10.1]
- PDGFRB (123576400): (RefSeq) platelet-derived growth factor receptor beta isoform X1 [K05089; EC 2.7.10.1]
- KIT (123595976): (RefSeq) mast\/stem cell growth factor receptor Kit isoform X1 [K05091; EC 2.7.10.1]
- FLT3 (123591278): (RefSeq) receptor-type tyrosine-protein kinase FLT3 isoform X1 [K05092; EC 2.7.10.1]
- FGFR2 (123577431): (RefSeq) fibroblast growth factor receptor 2 isoform X1 [K05093; EC 2.7.10.1]
- FGFR3 (123596278): (RefSeq) fibroblast growth factor receptor 3 isoform X1 [K05094; EC 2.7.10.1]
- MET (123606743): proto-oncogene tyrosine-protein kinase Met [K05099; EC 2.7.10.1]
- NTRK3 (123582492): neurotrophic tyrosine kinase, receptor type 3 [K05101; EC 2.7.10.1]
- RET (123576794): proto-oncogene tyrosine-protein kinase Ret [K05126; EC 2.7.10.1]
- SLC1A5 (123578140): solute carrier family 1 (neutral amino acid transporter), member 5 [K05616]
- MTOR (123597172): serine/threonine-protein kinase mTOR [K07203; EC 2.7.11.1]
- SLC2A1 (123597718): MFS transporter, SP family, solute carrier family 2 (facilitated glucose transporter), member 1 [K07299]
- SLC2A2 (123611254): MFS transporter, SP family, solute carrier family 2 (facilitated glucose transporter), member 2 [K07593]
- KRAS (123591324): GTPase KRas [K07827]
- NRAS (123598503): GTPase NRas [K07828]
- SLC16A3 (123604171): MFS transporter, MCT family, solute carrier family 16 (monocarboxylic acid transporters), member 3 [K08180]
- HIF1A (123583956): hypoxia-inducible factor 1 alpha [K08268]
- SIRT3 (123602175): NAD-dependent protein deacetylase sirtuin 3 [K11413; EC 2.3.1.286]
- SIRT6 (123605121): NAD-dependent protein deacetylase sirtuin 6 [K11416; EC 2.3.1.286]
- PDK1 (123599082): pyruvate dehydrogenase kinase isoform 1 [K12077; EC 2.7.11.2]
- GCK (123606143): glucokinase [K12407; EC 2.7.1.2]
- SLC7A5 (123577751): solute carrier family 7 (L-type amino acid transporter), member 5 [K13780]
- TIGAR (123591185): fructose-2,6-bisphosphatase [K14634; EC 3.1.3.46]
- SCO2 (123591660): protein SCO2 [K23755]
